One subsystem of Gut microbiome atlas model msp_1834, a genome-scale metabolic model of unclassified Prevotellaceae (metagenomic species pangenome msp_1834): 24 reactions.
The model file names no subsystems; reactions are grouped by the subsystem or pathway that their identifiers have in BiGG, VMH, KEGG or MetaCyc, so a group may be only a fragment of its pathway.

reaction | equation | compartment | EC | gene rule | PMID
5-Aminolevulinate hydro-lyase(adding 5-aminolevulinate and | 2 5-Aminolevulinate → 2 H2O + H+ + Porphobilinogen | cytosol | 4.2.1.24 | - | -
Porphobilinogen ammonia-lyase (polymerizing) | H2O + 4 Porphobilinogen → 4 NH3 + Hydroxymethylbilane | cytosol | 2.5.1.61, 4.3.1.8 | - | -
Hydroxymethylbilane hydro-lyase(cyclizing) | Hydroxymethylbilane ⇌ H2O + UroporphyrinogenIII | cytosol | 4.2.1.75 | - | -
Uroporphyrinogen-III carboxy-lyase | 4 H+ + UroporphyrinogenIII ⇌ 4 CO2 + CoproporphyrinogenIII | cytosol | 4.1.1.37 | - | -
coproporphyrinogen-III:S-adenosyl-L-methionine | 2 S-Adenosyl-L-methionine + CoproporphyrinogenIII ⇌ 2 CO2 + 2 L-Methionine + ProtoporphyrinogenIX + 2 5'-Deoxyadenosine | cytosol | 1.3.99.22 | - | -
Fe(II):oxygen oxidoreductase | O2 + 4 H+ + 4 Fe2+ → 2 H2O + 4 fe3 | cytosol | 1.16.3.1 | - | -
Protoporphyrin ferro-lyase | Protoporphyrin + Fe2+ → Heme + 2 H+ | cytosol | 4.99.1.1 | - | -
(S)-4-Amino-5-oxopentanoate 4,5-aminomutase | 5-Aminolevulinate ⇌ L-Glutamate1-semialdehyde | cytosol | 5.4.3.8 | - | -
L-glutamate-semialdehyde: NADP+ | NADPH + H+ + L-Glutamyl-tRNA-Glu ⇌ NADP + L-Glutamate1-semialdehyde + tRNA-Glu | cytosol | 1.2.1.70 | - | -
L-Glutamate:tRNA(Glu) ligase (AMP-forming) | ATP + L-Glutamate + H+ + tRNA-Glu → PPi + AMP + L-Glutamyl-tRNA-Glu | cytosol | 6.1.1.17, 6.1.1.24 | - | -
S-Adenosyl-L-methionine:precorrin-4 C20-methyltransferase | S-Adenosyl-L-methionine + H+ + Precorrin 2 ⇌ S-Adenosyl-homocysteine + Precorrin 3A | cytosol | 2.1.1.130 | - | -
S-adenosyl-L-methionine:cobalt-factor-II C20-methyltransferase | S-Adenosyl-L-methionine + Cobalt-precorrin 2 ⇌ S-Adenosyl-homocysteine + Cobalt-factor III | cytosol | 2.1.1.151 | - | -
Nicotinate-nucleotide:dimethylbenzimidazole | Nicotinate ribonucleotide + Dimethylbenzimidazole ⇌ H+ + Niacin + alpha-Ribazole 5'-phosphate | cytosol | 2.4.2.21 | - | -
alpha-ribazole 5-phosphate phosphatase | H2O + alpha-Ribazole 5'-phosphate → Phosphate + H+ + alpha-Ribazole | cytosol | 3.1.3.73 | - | -
Uroporphyrinogen I carboxy-lyase | 4 H+ + UroporphyrinogenI ⇌ 4 CO2 + CoproporphyrinogenI | cytosol | 4.1.1.37 | - | -
Adenosyl cobinamide kinase | ADP + H+ + Adenosyl cobinamide phosphate → ATP + Adenosyl cobinamide | cytosol | 2.7.1.156 | - | -
ATP:cobinamide Cobeta-adenosyltransferase | Triphosphate + Adenosyl cobinamide → ATP + Cobinamide | cytosol | 2.5.1.17 | - | -
Adenosyl cobinamide phosphate guanyltransferase | GTP + H+ + Adenosyl cobinamide phosphate ⇌ PPi + Adenosylcobinamide-GDP | cytosol | 2.7.7.62 | - | -
sirohydrochlorin cobalt-lyase | Cobalt-precorrin 2 → 2 H+ + Co2+ + Sirohydrochlorin | cytosol | 4.99.1.3 | - | -
rxn04413 | GDP + H+ + Adenosyl cobinamide phosphate → GTP + Adenosyl cobinamide | cytosol | 2.7.1.156 | - | -
rxn06887 | 2 H2O + 2 ATP + 2 L-Glutamine + Hydrogenobyrinate ⇌ 2 ADP + 2 Phosphate + 2 L-Glutamate + 2 H+ + Hydrogenobyrinate diamide | cytosol | 6.3.5.9 | - | -
rxn06979 | 2 H2O + 2 ATP + 2 L-Glutamine + Cobyrinate ⇌ 2 ADP + 2 Phosphate + 2 L-Glutamate + 2 H+ + Cob(II)yrinate diamide | cytosol | 6.3.1.- | - | -
cob(I)alamin adenosyltransferase | ATP + Cbl ⇌ Calomide + Triphosphate | cytosol | 2.5.1.17 | - | -
ATP:cob(I)yrinic acid-a,c-diamide Cobeta-adenosyltransferase | Triphosphate + Adenosyl cobyrinate diamide → ATP + Cob(I)yrinate diamide | cytosol | 2.5.1.17 | - | -

Subsystem: Porphyrin and chlorophyll metabolism